Photosynthesis > photorespiration > glycine decarboxylase complex > lipoamide-containing component H-protein
Anthoceros agrestis, MapMan bin assignment (PLAZA 5.0)

Identifier: 1.3.4.4
Parent bin: Photosynthesis > photorespiration > glycine decarboxylase complex

Genes assigned to this bin (1):
- AagrBONN_evm.TU.Sc2ySwM_117.2398
